Pathway: alpha-Linolenic acid metabolism - Xanthomonas campestris pv. campestris ATCC 33913
KEGG pathway xcc00592
Organism: Xanthomonas campestris pv. campestris ATCC 33913 (Prokaryotes > Bacteria > other Gammaproteobacteria > Xanthomonas)
Genes are placed on KEGG's reference pathway by orthology. The organism may not use every step.
Class: Metabolism > Lipid metabolism

Reactions:
  3-Oxo-OPC8-CoA => OPC6-CoA. OPC6-CoA + Acetyl-CoA <=> CoA + 3-Oxo-OPC8-CoA (R07891, EC 2.3.1.16). Catalysed by acetyl-CoA acyltransferase: fadA (XCC1978).
  3-Oxo-OPC6-CoA => OPC4-CoA. OPC4-CoA + Acetyl-CoA <=> CoA + 3-Oxo-OPC6-CoA (R07895, EC 2.3.1.16). Catalysed by acetyl-CoA acyltransferase: fadA.
  3-Oxo-OPC4-CoA => (+)-7-Isojasmonic acid CoA. (+)-7-Isojasmonic acid CoA + Acetyl-CoA <=> CoA + 3-Oxo-OPC4-CoA (R07899, EC 2.3.1.16). Catalysed by acetyl-CoA acyltransferase: fadA.
  Phosphatidylcholine => (9Z,12Z,15Z)-Octadecatrienoic acid. Phosphatidylcholine + H2O <=> 1-Acyl-sn-glycero-3-phosphocholine + (9Z,12Z,15Z)-Octadecatrienoic acid (R07859, EC 3.1.1.4). Catalysed by phospholipase A1/A2: XCC1420.
  Phosphatidylcholine => (9Z,12Z,15Z)-Octadecatrienoic acid. Phosphatidylcholine + H2O <=> 2-Acyl-sn-glycero-3-phosphocholine + (9Z,12Z,15Z)-Octadecatrienoic acid (R07860, EC 3.1.1.32). Catalysed by phospholipase A1/A2: XCC1420.
